Fructose and mannose metabolism - Rickettsia asembonensis
KEGG pathway rase00051
Organism: Rickettsia asembonensis (Prokaryotes > Bacteria > Alphaproteobacteria > Rickettsia)
Projected from a reference pathway through KEGG orthologs, so not all of it need apply to this organism.
Only part of this genome's gene assignments is listed here.
Class: Metabolism > Carbohydrate metabolism

[Reactions]
* D-Allose 6-phosphate <=> D-Allulose 6-phosphate (R09030, EC 5.3.1.6). Catalysed by ribose 5-phosphate isomerase B: PG979_001007.
